Tetrahydrofolylpolyglutamate biosynthesis in Zostera marina

Class: Cofactor biosynthesis. Proteins placed by automatic annotation (unreviewed entries).

Member: tetrahydrofolate synthase (EC 6.3.2.17). Genes: ZOSMA_162G00210 (A0A0K9PU49), ZOSMA_129G00040 (A0A0K9Q1K0)
  (6S)-5,6,7,8-tetrahydrofolyl-(gamma-L-Glu)(n) + L-glutamate + ATP = (6S)-5,6,7,8-tetrahydrofolyl-(gamma-L-Glu)(n+1) + ADP + phosphate + H(+) [RHEA:10580]
